Serine biosynthesis in Oceanihabitans IOP 32

Genome GCF_009498295.1 (Bacteroidota); 4 of 4 orthologous groups present.

- SerA, Phosphoglycerate dehydrogenase (COG0111; EC 1.1.1.95): FEZ18_RS05575 (WP_153267394.1, 313 aa), FEZ18_RS13160 (WP_153268740.1, 316 aa)
  (2R)-3-phosphoglycerate + NAD(+) = 3-phosphooxypyruvate + NADH + H(+)
- SerC, Phosphoserine aminotransferase (COG1932; EC 2.6.1.52): FEZ18_RS13165 (WP_153268741.1, 354 aa)
  (1) O-phospho-L-serine + 2-oxoglutarate = 3-phosphooxypyruvate + L-glutamate. (2) 4-(phosphooxy)-L-threonine + 2-oxoglutarate = (R)-3-hydroxy-2-oxo-4-phosphooxybutanoate + L-glutamate
- SerB, Phosphoserine phosphatase (COG0560; EC 3.1.3.3): FEZ18_RS01110 (WP_153266608.1, 407 aa)
  (1) O-phospho-L-serine + H2O = L-serine + phosphate. (2) O-phospho-D-serine + H2O = D-serine + phosphate
- GlyA, Glycine/serine hydroxymethyltransferase (COG0112; EC 2.1.2.1): FEZ18_RS11915 (WP_153268523.1, 423 aa)
  (6R)-5,10-methylene-5,6,7,8-tetrahydrofolate + glycine + H2O = (6S)-5,6,7,8-tetrahydrofolate + L-serine
